Tetrahydrofolate biosynthesis in Paraliobacillus ryukyuensis

Class: Cofactor biosynthesis. Proteins placed by automatic annotation (unreviewed entries).

Sub-pathway: 2-amino-4-hydroxy-6-hydroxymethyl-7,8-dihydropteridine diphosphate from 7,8-dihydroneopterin triphosphate
Step 3 of 4: dihydroneopterin aldolase (EC 4.1.2.25). Genes: DES48_1203 (A0A366DM59)
  7,8-dihydroneopterin = 6-hydroxymethyl-7,8-dihydropterin + glycolaldehyde [RHEA:10540]
Step 4 of 4: 2-amino-4-hydroxy-6-hydroxymethyldihydropteridine diphosphokinase (EC 2.7.6.3). Genes: DES48_1202 (A0A366DMF9)
  6-hydroxymethyl-7,8-dihydropterin + ATP = (7,8-dihydropterin-6-yl)methyl diphosphate + AMP + H(+) [RHEA:11412]

Sub-pathway: 7,8-dihydrofolate from 2-amino-4-hydroxy-6-hydroxymethyl-7,8-dihydropteridine diphosphate and 4-aminobenzoate
Step 1 of 2: dihydropteroate synthase (EC 2.5.1.15). Genes: DES48_1204 (A0A366DM19)
  (7,8-dihydropterin-6-yl)methyl diphosphate + 4-aminobenzoate = 7,8-dihydropteroate + diphosphate [RHEA:19949]

Sub-pathway: 5,6,7,8-tetrahydrofolate from 7,8-dihydrofolate
Step 1 of 1: dihydrofolate reductase (EC 1.5.1.3). Genes: DES48_101324 (A0A366EHV2)
  (6S)-5,6,7,8-tetrahydrofolate + NADP(+) = 7,8-dihydrofolate + NADPH + H(+) [RHEA:15009]
